# Vesicle trafficking > multi-pathway trafficking regulation > vesicle tethering > Golgin-mediated tethering > golgin (GRIP)

Organism: Lotus japonicus
Source: MapMan bin assignment (MapMan store resource 543)

Genes assigned to this bin (1):
- lotjagi2g1v0356300

Identifier: 22.5.2.10.1
Parent bin: Vesicle trafficking > multi-pathway trafficking regulation > vesicle tethering > Golgin-mediated tethering
